Glutathione metabolism - Pseudosulfitobacter pseudonitzschiae
KEGG pathway spse00480
Organism: Pseudosulfitobacter pseudonitzschiae (Prokaryotes > Bacteria > Alphaproteobacteria > Pseudosulfitobacter)
Genes are placed on KEGG's reference pathway by orthology. The organism may not use every step.
Class: Metabolism > Metabolism of other amino acids

Glutathione biosynthesis, glutamate => glutathione (module M00118, complete in this genome):
Step 1: L-Glutamate => gamma-L-Glutamyl-L-cysteine. ATP + L-Glutamate + L-Cysteine <=> ADP + Orthophosphate + gamma-L-Glutamyl-L-cysteine (R00894, EC 6.3.2.2). Catalysed by glutamate---cysteine ligase: egtA (SULPSESMR1_02487).
Step 2: gamma-L-Glutamyl-L-cysteine => Glutathione. ATP + gamma-L-Glutamyl-L-cysteine + Glycine <=> ADP + Orthophosphate + Glutathione (R00497, EC 6.3.2.3). Catalysed by glutathione synthase: gshB (SULPSESMR1_00053).

Further reactions:
  5-Oxoproline => L-Glutamate. ATP + 5-Oxoproline + 2 H2O <=> ADP + Orthophosphate + L-Glutamate (R00251, EC 3.5.2.9). Catalysed by 5-oxoprolinase (ATP-hydrolysing) subunit A: SULPSESMR1_03343; 5-oxoprolinase (ATP-hydrolysing) subunit C: kipA (SULPSESMR1_03344).
  NADPH + Glutathione disulfide => NADP+ + Glutathione. 2 Glutathione + NADP+ <=> Glutathione disulfide + NADPH + H+ (R00115, EC 1.8.1.7). Catalysed by glutathione reductase (NADPH): garB (SULPSESMR1_00828).
  Glutathione => Glutathione disulfide. Hydrogen peroxide + 2 Glutathione <=> Glutathione disulfide + 2 H2O (R00274, EC 1.11.1.9). Catalysed by glutathione peroxidase: gpx1 (SULPSESMR1_03062).
  Glutathione => Cys-Gly + L-Glutamate. Glutathione + H2O <=> Cys-Gly + L-Glutamate (R00494, EC 3.4.19.13). Catalysed by gamma-glutamyltranspeptidase / glutathione hydrolase: ggt (SULPSESMR1_00303), ywrD (SULPSESMR1_02258), ywrD (SULPSESMR1_02264), ywrD (SULPSESMR1_02950), acyI (SULPSESMR1_04060), ywrD (SULPSESMR1_04352), acyI (SULPSESMR1_04654).
  Cys-Gly => Glycine + L-Cysteine. Cys-Gly + H2O <=> L-Cysteine + Glycine (R00899, EC 3.4.11.1, 3.4.11.2). Catalysed by leucyl aminopeptidase: pepA (SULPSESMR1_01324), pepA (SULPSESMR1_03342); aminopeptidase N: pepN (SULPSESMR1_01911).
  Glutathione + L-Amino acid => (5-L-Glutamyl)-L-amino acid + Cys-Gly. Glutathione + L-Amino acid <=> Cys-Gly + (5-L-Glutamyl)-L-amino acid (R01262, EC 2.3.2.2). Catalysed by gamma-glutamyltranspeptidase / glutathione hydrolase: ggt, ywrD, acyI.
  RX + Glutathione => R-S-Glutathione. RX + Glutathione <=> Halide + R-S-Glutathione (R03522, EC 2.5.1.18). Catalysed by glutathione S-transferase: SULPSESMR1_00056, gstB (SULPSESMR1_00309), gst (SULPSESMR1_00826), sspA (SULPSESMR1_02276), yfcG (SULPSESMR1_02341), gstB (SULPSESMR1_02883), gstB (SULPSESMR1_02974), sspA (SULPSESMR1_03067), gstB (SULPSESMR1_03300), gstB (SULPSESMR1_03500), gstB (SULPSESMR1_03661), sspA (SULPSESMR1_03672), gstB (SULPSESMR1_04089).
  R-S-Glutathione => R-S-Cysteinylglycine + L-Glutamate. R-S-Glutathione + H2O <=> R-S-Cysteinylglycine + L-Glutamate (R03916, EC 2.3.2.2). Catalysed by gamma-glutamyltranspeptidase / glutathione hydrolase: ggt, ywrD, acyI.
  R-S-Cysteinylglycine => S-Substituted L-cysteine + Glycine. R-S-Cysteinylglycine + H2O <=> S-Substituted L-cysteine + Glycine (R04951, EC 3.4.11.1, 3.4.11.2). Catalysed by leucyl aminopeptidase: pepA; aminopeptidase N: pepN.
  Glutathione <=> Cys-Gly + 5-Oxoproline (R11861, EC 4.3.2.7). Catalysed by glutathione-specific gamma-glutamylcyclotransferase: SULPSESMR1_02428.
  Glutathione => Glutathione disulfide. 2 Glutathione + ROOH <=> Glutathione disulfide + H2O + ROH (R12578, EC 1.11.1.27). Catalysed by glutaredoxin/glutathione-dependent peroxiredoxin: SULPSESMR1_03445.
  NADP+ => NADPH. Isocitrate + NADP+ <=> 2-Oxoglutarate + CO2 + NADPH + H+ (R00267, EC 1.1.1.42). Catalysed by isocitrate dehydrogenase: icd (SULPSESMR1_00346), icd (SULPSESMR1_01572).
  NADP+ => NADPH. 6-Phospho-D-gluconate + NADP+ <=> D-Ribulose 5-phosphate + CO2 + NADPH + H+ (R01528, EC 1.1.1.44). Catalysed by 6-phosphogluconate dehydrogenase: gndA (SULPSESMR1_00456).
  NADP+ => NADPH. beta-D-Glucose 6-phosphate + NADP+ <=> D-Glucono-1,5-lactone 6-phosphate + NADPH + H+ (R02736, EC 1.1.1.363, 1.1.1.49). Catalysed by glucose-6-phosphate 1-dehydrogenase: zwf (SULPSESMR1_01594).
  L-Ornithine => Putrescine. L-Ornithine <=> Putrescine + CO2 (R00670, EC 4.1.1.17). Catalysed by ornithine decarboxylase: ldc (SULPSESMR1_02781).

Modules complete in this genome:
  Glutathione biosynthesis, glutamate => glutathione (M00118)
